Phenylalanine metabolism - Bradyrhizobium icense
KEGG pathway bic00360
Organism: Bradyrhizobium icense (Prokaryotes > Bacteria > Alphaproteobacteria > Bradyrhizobium)
Genes are placed on KEGG's reference pathway by orthology. The organism may not use every step.
Class: Metabolism > Amino acid metabolism

[Phenylacetate degradation, phenylaxetate => acetyl-CoA/succinyl-CoA (module M00878, partly present)]
Step 1: Phenylacetic acid => Phenylacetyl-CoA. ATP + Phenylacetic acid + CoA <=> AMP + Diphosphate + Phenylacetyl-CoA (R02539, EC 6.2.1.30). Catalysed by phenylacetate-CoA ligase: LMTR13_28760.
Step 2: Phenylacetyl-CoA => 2-(1,2-Epoxy-1,2-dihydrophenyl)acetyl-CoA. Phenylacetyl-CoA + Oxygen + NADPH + H+ <=> 2-(1,2-Epoxy-1,2-dihydrophenyl)acetyl-CoA + H2O + NADP+ (R09838, EC 1.14.13.149). Catalysed by ring-1,2-phenylacetyl-CoA epoxidase subunit PaaC: LMTR13_28780; ring-1,2-phenylacetyl-CoA epoxidase subunit PaaD: LMTR13_28775; ring-1,2-phenylacetyl-CoA epoxidase subunit PaaE: LMTR13_28770.
Step 3: 2-(1,2-Epoxy-1,2-dihydrophenyl)acetyl-CoA <=> 2-Oxepin-2(3H)-ylideneacetyl-CoA (R09837, EC 5.3.3.18). Catalysed by 2-(1,2-epoxy-1,2-dihydrophenyl)acetyl-CoA isomerase: LMTR13_01865, LMTR13_08000, LMTR13_16195, LMTR13_28560.
Step 4: 2-Oxepin-2(3H)-ylideneacetyl-CoA => 3-Oxo-5,6-dehydrosuberyl-CoA semialdehyde. Reaction R09836. No gene is listed for this step.
Step 5: 3-Oxo-5,6-dehydrosuberyl-CoA semialdehyde => 3-Oxo-5,6-dehydrosuberyl-CoA. Reaction R09820. No gene is listed for this step.
Step 6: 3-Oxo-5,6-dehydrosuberyl-CoA => 5-Carboxy-2-pentenoyl-CoA. 3-Oxo-5,6-dehydrosuberyl-CoA + CoA <=> 5-Carboxy-2-pentenoyl-CoA + Acetyl-CoA (R09839, EC 2.3.1.223). Catalysed by 2-(1,2-epoxy-1,2-dihydrophenyl)acetyl-CoA isomerase: LMTR13_01865, LMTR13_08000, LMTR13_16195, LMTR13_28560.
Step 7: 5-Carboxy-2-pentenoyl-CoA => (3S)-3-Hydroxyadipyl-CoA. 5-Carboxy-2-pentenoyl-CoA + H2O <=> (3S)-3-Hydroxyadipyl-CoA (R06942, EC 4.2.1.17). Catalysed by enoyl-CoA hydratase: LMTR13_11180.
Step 8: (3S)-3-Hydroxyadipyl-CoA => 3-Oxoadipyl-CoA. (3S)-3-Hydroxyadipyl-CoA + NAD+ <=> 3-Oxoadipyl-CoA + NADH + H+ (R06941, EC 1.1.1.157). Catalysed by 3-hydroxybutyryl-CoA dehydrogenase: LMTR13_05340, LMTR13_14685, LMTR13_34665.
Step 9: 3-Oxoadipyl-CoA => Succinyl-CoA. Reaction R00829. No gene is listed for this step.

[Trans-cinnamate degradation, trans-cinnamate => acetyl-CoA (module M00545, partly present)]
Step 1: trans-Cinnamate => cis-3-(3-Carboxyethenyl)-3,5-cyclohexadiene-1,2-diol. trans-Cinnamate + Oxygen + NADH + H+ <=> cis-3-(3-Carboxyethenyl)-3,5-cyclohexadiene-1,2-diol + NAD+ (R06783, EC 1.14.12.19). Catalysed by 3-phenylpropionate/trans-cinnamate dioxygenase ferredoxin reductase component: LMTR13_29020.
Step 2: cis-3-(3-Carboxyethenyl)-3,5-cyclohexadiene-1,2-diol => trans-2,3-Dihydroxycinnamate. Reaction R06785. No gene is listed for this step.
Step 3: From the substrate of step 1: trans-Cinnamate => trans-3-Hydroxycinnamate. Reaction R06781. No gene is listed for this step.
Step 4: trans-3-Hydroxycinnamate => trans-2,3-Dihydroxycinnamate. trans-3-Hydroxycinnamate + Oxygen + NADH + H+ <=> trans-2,3-Dihydroxycinnamate + H2O + NAD+ (R06787, EC 1.14.13.127). Catalysed by 3-(3-hydroxy-phenyl)propionate hydroxylase: LMTR13_37190.
Step 5: trans-2,3-Dihydroxycinnamate => 2-Hydroxy-6-ketononatrienedioate. Reaction R06788. No gene is listed for this step.
Step 6: 2-Hydroxy-6-ketononatrienedioate => 2-Hydroxy-2,4-pentadienoate. Reaction R06789. No gene is listed for this step.
Step 7: 2-Hydroxy-2,4-pentadienoate => 4-Hydroxy-2-oxopentanoate. 2-Hydroxy-2,4-pentadienoate + H2O <=> 4-Hydroxy-2-oxopentanoate (R02601, EC 4.2.1.80). Catalysed by 2-keto-4-pentenoate hydratase: LMTR13_06465, LMTR13_30680.
Step 8: 4-Hydroxy-2-oxopentanoate => Acetaldehyde. Acetaldehyde + Pyruvate <=> 4-Hydroxy-2-oxopentanoate (R00750, EC 4.1.3.39). Catalysed by 4-hydroxy 2-oxovalerate aldolase: LMTR13_06480.
Step 9: Acetaldehyde <=> Acetyl-CoA. Acetaldehyde + CoA + NAD+ <=> Acetyl-CoA + NADH + H+ (R00228, EC 1.2.1.10). Catalysed by acetaldehyde dehydrogenase: LMTR13_06475.

[Further reactions]
- 3-(3-Hydroxyphenyl)propanoic acid => 3-(2,3-Dihydroxyphenyl)propanoate. 3-(3-Hydroxyphenyl)propanoic acid + Oxygen + NADH + H+ <=> 3-(2,3-Dihydroxyphenyl)propanoate + H2O + NAD+ (R06786, EC 1.14.13.127). Catalysed by 3-(3-hydroxy-phenyl)propionate hydroxylase: LMTR13_37190.
- Phenylpropanoate => cis-3-(Carboxy-ethyl)-3,5-cyclo-hexadiene-1,2-diol. Phenylpropanoate + Oxygen + NADH + H+ <=> cis-3-(Carboxy-ethyl)-3,5-cyclo-hexadiene-1,2-diol + NAD+ (R06782, EC 1.14.12.19). Catalysed by 3-phenylpropionate/trans-cinnamate dioxygenase ferredoxin reductase component: LMTR13_29020.
- Phenylacetyl-CoA => Phenylacetic acid. Phenylacetyl-CoA + H2O <=> Phenylacetic acid + CoA (R09840, EC 3.1.2.-). Catalysed by acyl-CoA thioesterase: LMTR13_28765.
- Phenyllactate <=> Phenylpyruvate. Phenyllactate + NAD+ <=> Phenylpyruvate + NADH + H+ (R01370, EC 1.1.1.237). Catalysed by hydroxycarboxylate dehydrogenase B: LMTR13_28430.
- Phenylpyruvate <=> L-Phenylalanine. L-Phenylalanine + 2-Oxoglutarate <=> Phenylpyruvate + L-Glutamate (R00694, EC 2.6.1.1, 2.6.1.9). Catalysed by aspartate aminotransferase: LMTR13_25020, LMTR13_25100, LMTR13_32825; histidinol-phosphate aminotransferase: LMTR13_24875, LMTR13_34560.
- D-Phenylalanine => Phenylpyruvate. D-Phenylalanine + H2O + Quinone <=> Phenylpyruvate + Ammonia + Hydroquinone (R01374, EC 1.4.5.1). Catalysed by D-amino-acid dehydrogenase: LMTR13_06065.
- Phenylpyruvate => 2-Hydroxyphenylacetate. Phenylpyruvate + Oxygen <=> 2-Hydroxyphenylacetate + CO2 (R01372, EC 1.13.11.27). Catalysed by 4-hydroxyphenylpyruvate dioxygenase: LMTR13_37155.
- D-Phenylalanine <=> Phenylpyruvate. D-Phenylalanine + 2-Oxoglutarate <=> Phenylpyruvate + D-Glutamate (R01582, EC 2.6.1.21). Catalysed by D-alanine transaminase: LMTR13_33675.
- 2-Phenylacetamide => Phenylacetic acid. 2-Phenylacetamide + H2O <=> Phenylacetic acid + Ammonia (R02540, EC 3.5.1.4). Catalysed by amidase: LMTR13_01650, LMTR13_02745, LMTR13_06750, LMTR13_14250, LMTR13_19165, LMTR13_20030, LMTR13_28735, amiE (LMTR13_29110), LMTR13_35675.
- L-Phenylalanine => 2-Phenylacetamide. L-Phenylalanine + Oxygen <=> 2-Phenylacetamide + CO2 (R00698, EC 1.11.1.21). Catalysed by catalase-peroxidase: LMTR13_00755.
- Phenethylamine <=> Phenylacetaldehyde. Phenethylamine + Oxygen + H2O <=> Phenylacetaldehyde + Ammonia + Hydrogen peroxide (R02613, EC 1.4.3.21, 1.4.3.4). Catalysed by monoamine oxidase: LMTR13_38135; primary-amine oxidase: tynA (LMTR13_34190).
- Phenyllactate <=> Phenylpyruvate. Phenyllactate + NADP+ <=> Phenylpyruvate + NADPH + H+ (R01371, EC 1.1.1.237). Catalysed by hydroxycarboxylate dehydrogenase B: LMTR13_28430.

[Other genes on the map]
- LMTR13_28790: 1,2-phenylacetyl-CoA epoxidase subunit
- LMTR13_28785: 1,2-phenylacetyl-CoA epoxidase subunit
